UDP-alpha-D-glucuronate biosynthesis in Tepidicaulis marinus

Class: Nucleotide-sugar biosynthesis. Proteins placed by automatic annotation (unreviewed entries).

Sub-pathway: UDP-alpha-D-glucuronate from UDP-alpha-D-glucose
Step 1 of 1: UDP-glucose 6-dehydrogenase (EC 1.1.1.22). Genes: M2A_2259 (A0A081BCJ2)
  UDP-alpha-D-glucose + 2 NAD(+) + H2O = UDP-alpha-D-glucuronate + 2 NADH + 3 H(+) [RHEA:23596]
